Pathway: Starch and sucrose metabolism - Eggerthella guodeyinii
KEGG pathway egd00500
Organism: Eggerthella guodeyinii (Prokaryotes > Bacteria > Actinomycetota > Eggerthella)
Genes are placed on KEGG's reference pathway by orthology. The organism may not use every step.
Class: Metabolism > Carbohydrate metabolism

## Reactions
  D-Glucose 1-phosphate => UDP-glucose. UTP + D-Glucose 1-phosphate <=> Diphosphate + UDP-glucose (R00289, EC 2.7.7.9). Catalysed by UTP--glucose-1-phosphate uridylyltransferase: GS424_014875.
  D-Glucose 6-phosphate <=> D-Fructose 6-phosphate (R00771, EC 5.3.1.9). Catalysed by glucose-6-phosphate isomerase: GS424_000750.
  UDP-glucose + D-Glucose 6-phosphate => alpha,alpha'-Trehalose 6-phosphate. UDP-glucose + alpha-D-Glucose 6-phosphate <=> UDP + alpha,alpha'-Trehalose 6-phosphate (R02737, EC 2.4.1.15). Catalysed by trehalose 6-phosphate synthase/phosphatase: GS424_011225.
  alpha,alpha'-Trehalose 6-phosphate => alpha,alpha-Trehalose. alpha,alpha'-Trehalose 6-phosphate + H2O <=> alpha,alpha-Trehalose + Orthophosphate (R02778, EC 3.1.3.12). Catalysed by trehalose 6-phosphate synthase/phosphatase: GS424_011225.
